Organism: Toxostoma redivivum. Proteins placed by automatic annotation (unreviewed entries).

Member: purine-nucleoside phosphorylase (EC 2.4.2.1). Genes: Pnp (TOXRED_R07881, A0A7K5J2A1)
  guanosine + phosphate = alpha-D-ribose 1-phosphate + guanine [RHEA:13233]
  inosine + phosphate = alpha-D-ribose 1-phosphate + hypoxanthine [RHEA:27646]
  2'-deoxyguanosine + phosphate = 2-deoxy-alpha-D-ribose 1-phosphate + guanine [RHEA:27738]
  2'-deoxyinosine + phosphate = 2-deoxy-alpha-D-ribose 1-phosphate + hypoxanthine [RHEA:27750]

Pathway: purine nucleoside salvage (purine metabolism) in Toxostoma redivivum.
